Receptor: flt1+kdr
Organism: Danio rerio

Ligands in cell-cell communication lists:
1. vegfaa (Vascular endothelial growth factor A-A): listed by CellChatDB; VEGF signalling; secreted signaling; PMID 16633338
2. vegfab: listed by CellChatDB; VEGF signalling; secreted signaling; PMID 16633338